Nitrogen metabolism in Patulibacter medicamentivorans I11
Subsystem of EMBL GEMs Patulibacter medicamentivorans I11, a genome-scale metabolic model of Patulibacter medicamentivorans I11. It holds 5 reactions and 4 genes.
The model file names no subsystems; reactions are grouped by the subsystem or pathway that their identifiers have in BiGG, VMH, KEGG or MetaCyc, so a group may be only a fragment of its pathway.

reaction | equation | compartment | EC | gene rule | PMID
CBMKr: Carbamate kinase | ATP + CO2 + Ammonium ⇌ ADP + Carbamoyl phosphate + 2 H+ | cytosol | 2.7.2.2 | WP_007570659.1 | -
GLYCL_2: GLYCL 2 | CO2 + 5,10-Methylenetetrahydrofolate + NADH + Ammonium → Glycine + NAD+ + 5,6,7,8-Tetrahydrofolate | cytosol | 2.1.2.10 | WP_007577274.1 | -
NODOx: Nitric oxide dioxygenase | NADH + 2 Nitric oxide + 2 O2 → H+ + NAD+ + 2 Nitrate | cytosol | 1.14.12.17 | WP_007578294.1 | -
NAR_syn: Ferredoxin-nitrate reductase | 2 H+ + Nitrate + 2 Reduced ferredoxin → H2O + Nitrite + 2 Oxidized ferredoxin | cytosol | 1.7.7.2 | WP_007579069.1 | -
NODOy: Nitric oxide dioxygenase | NADPH + 2 Nitric oxide + 2 O2 → H+ + NADP+ + 2 Nitrate | cytosol | 1.14.12.17 | WP_007578294.1 | -